# Various types of N-glycan biosynthesis - Oncorhynchus mykiss (rainbow trout)
KEGG pathway omy00513
Organism: Oncorhynchus mykiss (rainbow trout) (Eukaryotes > Animals > Fishes > other Teleostei)
Genes are placed on KEGG's reference pathway by orthology. The organism may not use every step.
Class: Metabolism > Glycan biosynthesis and metabolism

Reactions:
(Glc)3 (GlcNAc)2 (Man)9 (PP-Dol)1 + Protein asparagine => Dolichyl diphosphate + (Glc)3 (GlcNAc)2 (Man)9 (Asn)1. Protein asparagine + G00008 <=> Dolichyl diphosphate + G00009 (R05976, EC 2.4.99.18). Catalysed by dolichyl-diphosphooligosaccharide---protein glycosyltransferase subunit 4: ost4 (110522672), 118965477; dolichyl-diphosphooligosaccharide---protein glycosyltransferase: 110488472, 110496034, 110533669, stt3b (118937320); dolichyl-diphosphooligosaccharide---protein glycosyltransferase subunit 1 (ribophorin I): 110527949; dolichyl-diphosphooligosaccharide---protein glycosyltransferase subunit 2 (ribophorin II): 110494616, rpn2 (110527851); dolichyl-diphosphooligosaccharide---protein glycosyltransferase subunit DAD1/OST2: dad1 (100301747); dolichyl-diphosphooligosaccharide---protein glycosyltransferase subunit DDOST/WBP1: ddost (110492237), 110532373; oligosaccharyltransferase complex subunit OSTC: 110500319, ostc (110531929); transmembrane protein 258: tmem258 (110501329), 110521162; dolichyl-diphosphooligosaccharide--protein glycosyltransferase subunit KCP2: krtcap2 (110520879), 110536226.
(GlcNAc)2 (Man)9 (Asn)1 => (GlcNAc)2 (Man)8 (Asn)1. H2O + G00011 <=> D-Mannose + G10694 (R06722, EC 3.2.1.209). Catalysed by endoplasmic reticulum Man9GlcNAc2 1,2-alpha-mannosidase: man1b1a (110509710), 110522854, man1b1b (110525472), 110535854.
(GlcNAc)2 (Man)8 (Asn)1 => (GlcNAc)2 (Man)5 (Asn)1. G10694 + 3 H2O <=> G00012 + 3 D-Mannose (R12479, EC 3.2.1.113). Catalysed by mannosyl-oligosaccharide alpha-1,2-mannosidase: 110488071, 110488866, 110501661, 110504004, 110520419, 110522207, 110529582.
(GlcNAc)2 (Man)5 (Asn)1 => (GlcNAc)3 (Man)5 (Asn)1. UDP-N-acetyl-D-glucosamine + G00012 <=> UDP + G00013 (R05983, EC 2.4.1.101). Catalysed by alpha-1,3-mannosyl-glycoprotein beta-1,2-N-acetylglucosaminyltransferase: 110487870, 110488311, mgat1b (110496720), mgat1a (110516080).
(GlcNAc)3 (Man)5 (Asn)1 => (GlcNAc)3 (Man)3 (Asn)1. G00013 + 2 H2O <=> G00014 + 2 alpha-D-Mannose (R05984, EC 3.2.1.114). Catalysed by alpha-mannosidase II: man2a2 (110522404), 110523878, 110536799.
(GlcNAc)3 (Man)3 (Asn)1 => (GlcNAc)4 (Man)3 (Asn)1. UDP-N-acetyl-D-glucosamine + G00014 <=> UDP + G00015 (R05985, EC 2.4.1.143). Catalysed by alpha-1,6-mannosyl-glycoprotein beta-1,2-N-acetylglucosaminyltransferase: 110522294, 110522477, 110529676, 110529848.
(GlcNAc)4 (Man)3 (Asn)1 => Core fucose. GDP-L-fucose + G00015 <=> GDP + Core fucose (R05988, EC 2.4.1.68). Catalysed by glycoprotein 6-alpha-L-fucosyltransferase: 110498325, 110504230, 110521089, fut8b (110529771).
Core fucose => (Gal)2 (GlcNAc)4 (LFuc)1 (Man)3 (Asn)1. 2 UDP-D-galactose + Core fucose <=> 2 UDP + G00017 (R05989, EC 2.4.1.38). Catalysed by beta-1,4-galactosyltransferase 1: 110488860, 110497417, 110505061, 110533181, 110534462; beta-1,4-galactosyltransferase 2: b4galt2 (110508729), 110530319; beta-1,4-galactosyltransferase 3: 110488474, b4galt3 (110492567), 110516329.
(GlcNAc)3 (Man)3 (Asn)1 => (GlcNAc)3 (LFuc)1 (Man)3 (Asn)1. GDP-L-fucose + G00014 <=> GDP + G10770 (R09319, EC 2.4.1.68). Catalysed by glycoprotein 6-alpha-L-fucosyltransferase: 110498325, 110504230, 110521089, fut8b.
(Gal)1 (GlcNAc)3 (LFuc)1 (Man)3 (Asn)1 => (Gal)1 (GlcNAc)2 (LFuc)1 (Man)3 (Asn)1. G13057 + H2O <=> N-Acetyl-D-glucosamine + G13058 (R09323, EC 3.2.1.52). Catalysed by hexosaminidase: 110486830, 110486835, hexd (110498920).
UDP-N-acetyl-D-glucosamine + N-Acetyl-D-glucosaminyldiphosphodolichol <=> UDP + N,N'-Chitobiosyldiphosphodolichol (R05970, EC 2.4.1.141). Catalysed by beta-1,4-N-acetylglucosaminyltransferase: zgc:92907 (100301874), 110510171, alg13 (110534167); beta-1,4-N-acetylglucosaminyltransferase: alg14 (110489536).
GDP-D-mannose + N,N'-Chitobiosyldiphosphodolichol <=> GDP + G00003 (R05972, EC 2.4.1.142). Catalysed by beta-1,4-mannosyltransferase: alg1 (110494400), 110512418.
GDP-D-mannose + G00003 <=> GDP + G00004 (R05973, EC 2.4.1.132). Catalysed by alpha-1,3/alpha-1,6-mannosyltransferase: alg2 (110508156), 110520778.
UDP-N-acetyl-D-glucosamine + G00015 <=> UDP + G00020 (R05987, EC 2.4.1.145). Catalysed by alpha-1,3-mannosylglycoprotein beta-1,4-N-acetylglucosaminyltransferase A/B: 110488798, 110488910, mgat4a (110501313), 110504700, 110505003, mgat4b (110505105).
G00005 + GDP-D-mannose <=> G10526 + GDP (R06127, EC 2.4.1.131). Catalysed by alpha-1,2-mannosyltransferase: alg11 (110495950), 110520341.
G10526 + GDP-D-mannose <=> G00006 + GDP (R06128, EC 2.4.1.131). Catalysed by alpha-1,2-mannosyltransferase: alg11, 110520341.
GDP-D-mannose + G00004 <=> GDP + G00005 (R06238, EC 2.4.1.257). Catalysed by alpha-1,3/alpha-1,6-mannosyltransferase: alg2, 110520778.
Dolichyl phosphate D-mannose + G00006 <=> Dolichyl phosphate + G10595 (R06258, EC 2.4.1.258). Catalysed by alpha-1,3-mannosyltransferase: alg3 (110508350), alg3 (110530733).
Dolichyl phosphate D-mannose + G10596 <=> Dolichyl phosphate + G10597 (R06260, EC 2.4.1.260). Catalysed by alpha-1,6-mannosyltransferase: alg12 (110490157).
Dolichyl phosphate D-mannose + G10597 <=> Dolichyl phosphate + G00007 (R06261, EC 2.4.1.261). Catalysed by alpha-1,2-mannosyltransferase: alg9 (110533251).

Interactions and regulation (reference wiring, genes placed by orthology):
Key: -> activation, -| inhibition, => induced expression, =| repressed expression, --- binding, -+- dissociation, ..> indirect effect, -/- lost interaction, ... state change.
man1b1a group (man1b1a, man1b1b, 110522854 [MAN1B], 110535854 [MAN1B]) is linked to 110488071 [MAN1A_C] group (110488071 [MAN1A_C], 110488866 [MAN1A_C], 110501661 [MAN1A_C], 110504004 [MAN1A_C], 110520419 [MAN1A_C], 110522207 [MAN1A_C], 110529582 [MAN1A_C]) (relation type not given)
110488071 [MAN1A_C] group is linked to mgat1b group (mgat1b, mgat1a, 110487870 [MGAT1], 110488311 [MGAT1]) (relation type not given)
mgat1b group is linked to man2a2/110523878 [MAN2]/110536799 [MAN2] (relation type not given)
man2a2/110523878 [MAN2]/110536799 [MAN2] is linked to 110522294 [MGAT2] group (110522294 [MGAT2], 110522477 [MGAT2], 110529676 [MGAT2], 110529848 [MGAT2]) (relation type not given)

Other genes on the map:
110508931: CMP-N-acetylneuraminate-beta-1,4-galactoside alpha-2,3-sialyltransferase isoform X1 [K00781; EC 2.4.3.6]
110521738: CMP-N-acetylneuraminate-beta-1,4-galactoside alpha-2,3-sialyltransferase isoform X1 [K00781; EC 2.4.3.6]
st3gal3a (110524628): ST3 beta-galactoside alpha-2,3-sialyltransferase 3a isoform X2 [K00781; EC 2.4.3.6]
110530111: CMP-N-acetylneuraminate-beta-1,4-galactoside alpha-2,3-sialyltransferase isoform X1 [K00781; EC 2.4.3.6]
110496319: beta-1,4-N-acetylgalactosaminyltransferase 3 isoform X1 [K09656; EC 2.4.1.244]
110521711: beta-1,4-N-acetylgalactosaminyltransferase 3 isoform X1 [K09656; EC 2.4.1.244]
b4galnt4a (110490617): N-acetyl-beta-glucosaminyl-glycoprotein 4-beta-N-acetylgalactosaminyltransferase 1 isoform X1 [K09657; EC 2.4.1.244]
hexa (110501501): beta-hexosaminidase subunit alpha isoform X1 [K12373; EC 3.2.1.52]
hexb (110509581): beta-hexosaminidase subunit beta isoform X1 [K12373; EC 3.2.1.52]
110523365: beta-hexosaminidase subunit beta isoform X1 [K12373; EC 3.2.1.52]
110492713: alpha-1,3-mannosyl-glycoprotein 4-beta-N-acetylglucosaminyltransferase C [K13748; EC 2.4.1.201, 2.4.1.145]
mgat4c (110499683): alpha-1,3-mannosyl-glycoprotein 4-beta-N-acetylglucosaminyltransferase C [K13748; EC 2.4.1.201, 2.4.1.145]
110499798: alpha-1,3-mannosyl-glycoprotein 4-beta-N-acetylglucosaminyltransferase C isoform X1 [K13748; EC 2.4.1.201, 2.4.1.145]
110524434: alpha-1,3-mannosyl-glycoprotein 4-beta-N-acetylglucosaminyltransferase C-like [K13748; EC 2.4.1.201, 2.4.1.145]
110524488: alpha-1,3-mannosyl-glycoprotein 4-beta-N-acetylglucosaminyltransferase C [K13748; EC 2.4.1.201, 2.4.1.145]

Modules complete in this genome:
N-glycosylation by oligosaccharyltransferase (M00072)
